# Glycerophospholipid metabolism - Metapseudomonas resinovorans
KEGG pathway pre00564
Organism: Metapseudomonas resinovorans (Prokaryotes > Bacteria > other Gammaproteobacteria > Metapseudomonas)
Genes are placed on KEGG's reference pathway by orthology. The organism may not use every step.
Class: Metabolism > Lipid metabolism

Phosphatidylethanolamine (PE) biosynthesis, PA => PS => PE (module M00093, complete in this genome)
1) Phosphatidate => CDP-diacylglycerol. CTP + Phosphatidate <=> Diphosphate + CDP-diacylglycerol (R01799, EC 2.7.7.41). Catalysed by phosphatidate cytidylyltransferase: cdsA (PCA10_45290).
2) CDP-diacylglycerol => Phosphatidylserine. CDP-diacylglycerol + L-Serine <=> CMP + Phosphatidylserine (R01800, EC 2.7.8.8). Catalysed by CDP-diacylglycerol---serine O-phosphatidyltransferase: PCA10_48600.
3) Phosphatidylserine => Phosphatidylethanolamine. Phosphatidylserine <=> Phosphatidylethanolamine + CO2 (R02055, EC 4.1.1.65). Catalysed by phosphatidylserine decarboxylase: psd (PCA10_51950).

Further reactions
- 1,2-Diacyl-sn-glycerol => Phosphatidate. ATP + 1,2-Diacyl-sn-glycerol <=> ADP + Phosphatidate (R02240, EC 2.7.1.107). Catalysed by diacylglycerol kinase (ATP): dgkA (PCA10_44910).
- sn-Glycero-3-phosphocholine => sn-Glycerol 3-phosphate + Choline. sn-Glycero-3-phosphocholine + H2O <=> Choline + sn-Glycerol 3-phosphate (R01030, EC 3.1.4.46). Catalysed by glycerophosphoryl diester phosphodiesterase: PCA10_21360, PCA10_51360.
- sn-Glycerol 3-phosphate <=> Glycerone phosphate. sn-Glycerol 3-phosphate + NAD+ <=> Glycerone phosphate + NADH + H+ (R00842, EC 1.1.1.94). Catalysed by glycerol-3-phosphate dehydrogenase (NAD(P)+): gpsA (PCA10_21940).
- 1-Acyl-sn-glycerol 3-phosphate => Phosphatidate. Phosphatidate + CoA <=> 1-Acyl-sn-glycerol 3-phosphate + Acyl-CoA (R02241, EC 2.3.1.51). Catalysed by 1-acyl-sn-glycerol-3-phosphate acyltransferase: hdtS (PCA10_00080), plsC (PCA10_18410).
- sn-Glycerol 3-phosphate <=> Glycerone phosphate. sn-Glycerol 3-phosphate + NADP+ <=> Glycerone phosphate + NADPH + H+ (R00844, EC 1.1.1.94). Catalysed by glycerol-3-phosphate dehydrogenase (NAD(P)+): gpsA.
- sn-Glycerol 3-phosphate <=> Glycerone phosphate. sn-Glycerol 3-phosphate + FAD <=> Glycerone phosphate + FADH2 (R00848, EC 1.1.5.3). Catalysed by glycerol-3-phosphate dehydrogenase: PCA10_20970, glpD (PCA10_43350).
- sn-Glycerol 3-phosphate => 1-Acyl-sn-glycerol 3-phosphate. sn-Glycerol 3-phosphate + Acyl-CoA <=> 1-Acyl-sn-glycerol 3-phosphate + CoA (R00851, EC 2.3.1.15). Catalysed by glycerol-3-phosphate O-acyltransferase: plsB (PCA10_45530).
- sn-Glycerol 3-phosphate => CDP-glycerol. CTP + sn-Glycerol 3-phosphate <=> Diphosphate + CDP-glycerol (R00856, EC 2.7.7.39). Catalysed by glycerol-3-phosphate cytidylyltransferase: PCA10_40190.
- sn-Glycerol 3-phosphate => 1-Acyl-sn-glycerol 3-phosphate. Acyl phosphate + sn-Glycerol 3-phosphate <=> 1-Acyl-sn-glycerol 3-phosphate + Orthophosphate (R12241, EC 2.3.1.275). Catalysed by acyl phosphate:glycerol-3-phosphate acyltransferase: plsY (PCA10_05290).
- Ethanolamine <=> Acetaldehyde. Ethanolamine <=> Acetaldehyde + Ammonia (R00749, EC 4.3.1.7). Catalysed by ethanolamine ammonia-lyase large subunit: eutB (PCA10_07690); ethanolamine ammonia-lyase small subunit: eutC (PCA10_07680).
- sn-Glycero-3-phosphoethanolamine => Ethanolamine + sn-Glycerol 3-phosphate. sn-Glycero-3-phosphoethanolamine + H2O <=> Ethanolamine + sn-Glycerol 3-phosphate (R01470, EC 3.1.4.46). Catalysed by glycerophosphoryl diester phosphodiesterase: PCA10_21360, PCA10_51360.
- CDP-diacylglycerol => Phosphatidylglycerophosphate. CDP-diacylglycerol + sn-Glycerol 3-phosphate <=> CMP + Phosphatidylglycerophosphate (R01801, EC 2.7.8.5). Catalysed by CDP-diacylglycerol---glycerol-3-phosphate 3-phosphatidyltransferase: pgsA (PCA10_25450).
- Phosphatidylglycerophosphate => Phosphatidylglycerol. Phosphatidylglycerophosphate + H2O <=> Phosphatidylglycerol + Orthophosphate (R02029, EC 3.1.3.27). Catalysed by phosphatidylglycerophosphatase A: pgpA (PCA10_06800).
- Phosphatidylglycerol => Cardiolipin. 2 Phosphatidylglycerol <=> Cardiolipin + Glycerol (R07390, EC 2.7.8.-). Catalysed by cardiolipin synthase A/B: PCA10_07370, cls (PCA10_13050), PCA10_46560.
- CDP-diacylglycerol => Phosphatidylcholine. CDP-diacylglycerol + Choline <=> CMP + Phosphatidylcholine (R05794, EC 2.7.8.24). Catalysed by phosphatidylcholine synthase: PCA10_15410.

Other genes on the map
- pchP (PCA10_17360): phosphorylcholine phosphatase [K21830; EC 3.1.3.75]

Modules complete in this genome
- Phosphatidylethanolamine (PE) biosynthesis, PA => PS => PE (M00093)
